One subsystem of 293424.5 (emmamglass/bacterialvaginosis_interactions), a genome-scale metabolic model of uncultured Gardnerella sp.: 6 reactions and 6 genes.
The model file names no subsystems; reactions are grouped by the subsystem or pathway that their identifiers have in BiGG, VMH, KEGG or MetaCyc, so a group may be only a fragment of its pathway.
The model names genes by KEGG entries, such as gva:HMPREF0424_1220. These are probably homologs, not this organism's own genes.

- Phenylpyruvate + L-Glutamate <-> L-Phenylalanine + 2-Oxoglutarate in the cytosol. Phenylalanine Transaminase (EC 2.6.1.1, 2.6.1.5, 2.6.1.57), encoded by gva:HMPREF0424_1220.
- 2-Phenylacetamide + H2O + H+ <-> NH3 + PACT in the cytosol. 2-phenylacetamide amidohydrolase (EC 3.5.1.4), encoded by lagg:B0E33_10030.
- PACT + ATP + CoA -> PPi + AMP + Phenylacetyl-CoA + 2 H+ in the cytosol. Phenylacetate-Coa Ligase (EC 6.2.1.30), encoded by dwd:DSCW_47150 or dov:DSCO28_35770.
- alpha-Tolualdehyde + H2O + NAD <-> NADH + H+ + PACT in the cytosol. Phenylacetaldehyde:NAD+ oxidoreductase (EC 1.2.1.39, 1.2.1.5), no gene assigned.
- Acetaldehyde + NAD + CoA <-> NADH + Acetyl-CoA + H+ in the cytosol. Acetaldehyde Dehydrogenase (Acetylating) (EC 1.2.1.10), encoded by gvh:HMPREF9231_0240.
- Phenylpyruvate <-> enol-Phenylpyruvate in the cytosol. Phenylpyruvate keto-enol-isomerase (EC 5.3.2.1), encoded by sye:Syncc9902_1470.

Genes: dwd:DSCW_47150, dov:DSCO28_35770, gva:HMPREF0424_1220, lagg:B0E33_10030, gvh:HMPREF9231_0240, sye:Syncc9902_1470

Subsystem: Phenylalanine metabolism